One subsystem of EMBL GEMs Enterococcus sulfureus ATCC 49903, a genome-scale metabolic model of Enterococcus sulfureus ATCC 49903: 66 reactions and 53 genes.
The model file names no subsystems; reactions are grouped by the subsystem or pathway that their identifiers have in BiGG, VMH, KEGG or MetaCyc, so a group may be only a fragment of its pathway.

1. 5-dehydro-D-gluconate reductase, EC 1.1.1.69
   5-Dehydro-D-gluconate + H+ + NADPH <-> D-Gluconate + NADP+  (cytosol)
   Genes: WP_016185061.1

2. Gluconokinase, EC 2.7.1.12
   ATP + D-Gluconate -> 6-Phospho-D-gluconate + ADP + H+  (cytosol)
   Genes: WP_016186495.1

3. Arbutin 6-phosphate glucohydrolase, EC 3.2.1.86
   Arbutin 6-phosphate + H2O -> D-Glucose 6-phosphate + Hydroquinone  (cytosol)
   Genes: WP_016184956.1 or WP_016184963.1 or WP_016185017.1 or WP_016186301.1

4. Phosphoglucomutase, EC 5.4.2.5
   D-Glucose 1-phosphate <-> D-Glucose 6-phosphate  (cytosol)
   Genes: WP_016184779.1 or WP_016185625.1

5. N-acetylmuramate 6-phosphate hydrolase, EC 4.2.1.126
   N-acetylmuramate 6-phosphate + H2O -> N-Acetyl-D-glucosamine 6-phosphate + D-Lactate  (cytosol)
   Genes: WP_016186309.1

6. N-acetylglucosamine-6-phosphate deacetylase, EC 3.5.1.25
   N-Acetyl-D-glucosamine 6-phosphate + H2O -> Acetate + D-Glucosamine 6-phosphate  (cytosol)
   Genes: WP_016185362.1

7. Glucosamine-6-phosphate deaminase, EC 3.5.99.6
   D-Glucosamine 6-phosphate + H2O -> D-Fructose 6-phosphate + Ammonium  (cytosol)
   Genes: WP_016184928.1

8. D-fructose 6-phosphate phosphatase
   D-Fructose 6-phosphate + H2O -> D-Fructose + Phosphate  (cytosol)
   Genes: WP_016252704.1

9. Hexokinase (D-fructose:ATP), EC 2.7.1.4
   ATP + D-Fructose -> ADP + D-Fructose 6-phosphate + H+  (cytosol)
   Genes: WP_016185828.1

10. Mannose-6-phosphate isomerase, EC 5.3.1.8
   D-Mannose 6-phosphate <-> D-Fructose 6-phosphate  (cytosol)
   Genes: WP_016185196.1

11. N-acetylmannosamine 6-phosphate epimerase, EC 5.1.3.9
   N-Acetyl-D-mannosamine 6-phosphate <-> N-Acetyl-D-glucosamine 6-phosphate  (cytosol)
   Genes: WP_016185446.1

12. Adenosine hydrolase, EC 3.2.2.8
   Adenosine + H2O -> Adenine + D-Ribose  (cytosol)
   Genes: WP_016186038.1

13. Ribokinase, EC 2.7.1.15
   ATP + D-Ribose -> ADP + H+ + Alpha-D-Ribose 5-phosphate  (cytosol)
   Genes: WP_016184945.1

14. Phosphopentomutase, EC 5.4.2, 5.4.2.2, 5.4.2.7
   Alpha-D-Ribose 1-phosphate <-> Alpha-D-Ribose 5-phosphate  (cytosol)
   Genes: WP_016186016.1

15. Ribose 5-phosphate phosphatase
   H2O + Alpha-D-Ribose 5-phosphate -> Phosphate + D-Ribose  (cytosol)
   Genes: WP_016252704.1

16. Alcohol dehydrogenase (glycerol), EC 1.1.1.72
   D-Glyceraldehyde + H+ + NADH <-> Glycerol + NAD+  (cytosol)
   Genes: WP_016186049.1

17. Glycerol dehydrogenase, EC 1.1.1.6
   Glycerol + NAD+ -> Dihydroxyacetone + H+ + NADH  (cytosol)
   Genes: WP_016185589.1

18. Glycerol kinase, EC 2.7.1.30
   ATP + Glycerol -> ADP + Glycerol 3-phosphate + H+  (cytosol)
   Genes: WP_016184802.1

19. Glycerol-3-phosphate dehydrogenase (NADP), EC 1.1.1.94
   Glycerol 3-phosphate + NADP+ <-> Dihydroxyacetone phosphate + H+ + NADPH  (cytosol)
   Genes: WP_016185263.1

20. Tagatose-bisphosphate aldolase, EC 4.1.2.40
   D-Tagatose 1,6-biphosphate <-> Dihydroxyacetone phosphate + Glyceraldehyde 3-phosphate  (cytosol)

21. Glycerol-3-phosphatase, EC 3.1.3.21
   Glycerol 3-phosphate + H2O -> Glycerol + Phosphate  (cytosol)
   Genes: WP_016252704.1

22. N-acetyl-D-mannosamine kinase, EC 2.7.1.60
   N-Acetyl-D-mannosamine + ATP -> N-Acetyl-D-mannosamine 6-phosphate + ADP + H+  (cytosol)
   Genes: WP_016185261.1

23. L-fucose isomerase, EC 5.3.1.3
   D Arabinose <-> D-Ribulose  (cytosol)
   Genes: WP_016185937.1

24. 6-phospho-beta-glucosidase
   H2O + 6pgg c -> D-Glucose 6-phosphate + D-Glucose  (cytosol)
   Genes: WP_016184956.1 or WP_016186301.1

25. Cytidine hydrolase, EC 3.2.2.8
   Cytidine + H2O -> Cytosine + D-Ribose  (cytosol)
   Genes: WP_016186038.1

26. Deoxyribokinase, EC 2.7.1.15
   ATP + Deoxyribose -> 2-Deoxy-D-ribose 5-phosphate + ADP + H+  (cytosol)
   Genes: WP_016184945.1

27. Deoxyribose-phosphate aldolase, EC 4.1.2.4
   2-Deoxy-D-ribose 5-phosphate -> Acetaldehyde + Glyceraldehyde 3-phosphate  (cytosol)
   Genes: WP_016186022.1

28. Phosphopentomutase 2 (deoxyribose), EC 5.4.2.7
   2-Deoxy-D-ribose 1-phosphate <-> 2-Deoxy-D-ribose 5-phosphate  (cytosol)
   Genes: WP_016186016.1

29. Beta-fructofuranosidase, EC 3.2.1.26
   H2O + Sucrose 6-phosphate -> D-Fructose + D-Glucose 6-phosphate  (cytosol)
   Genes: WP_016185829.1 or WP_016186534.1

30. Fructose-1-phosphate kinase, EC 2.7.1.56
   ATP + D-Fructose 1-phosphate -> ADP + D-Fructose 1,6-bisphosphate + H+  (cytosol)
   Genes: WP_016185611.1

31. A-galactosidase (melibiose), EC 3.2.1.22
   H2O + Melibiose -> D-Galactose + D-Glucose  (cytosol)
   Genes: WP_016184609.1 or WP_016186536.1

32. Galactokinase, EC 2.7.1.6
   ATP + D-Galactose <-> ADP + Alpha-D-Galactose 1-phosphate + H+  (cytosol)
   Genes: WP_016185731.1

33. UDPglucose--hexose-1-phosphate uridylyltransferase, EC 2.7.7.12
   Alpha-D-Galactose 1-phosphate + UDPglucose <-> D-Glucose 1-phosphate + UDPgalactose  (cytosol)

34. UDPglucose 4-epimerase, EC 5.1.3.2
   UDPglucose <-> UDPgalactose  (cytosol)
   Genes: WP_016185730.1

35. Glucuronate isomerase (D-glucuronate), EC 5.3.1.12
   D-Glucuronate <-> D-Fructuronate  (cytosol)

36. Mannonate oxidoreductase, EC 1.1.1.57
   D-Mannonate + NAD+ <-> D-Fructuronate + H+ + NADH  (cytosol)

37. Ketoinositol reductase
   Myo-Inositol + NADP+ <-> H+ + NADPH + 2-Inosose  (cytosol)
   Genes: WP_016186174.1 or WP_016186327.1

38. B-galactosidase, EC 3.2.1.23
   H2O + Lactose -> D-Galactose + D-Glucose  (cytosol)
   Genes: WP_016184754.1 or WP_016186128.1 or WP_016186545.1

39. B-galactosidase, EC 3.2.1.23
   H2O + Lactose -> D-Galactose + D-Glucose  (periplasm)
   Genes: WP_016184754.1

40. Lactaldehyde dehydrogenase, EC 1.2.1.22
   H2O + L-Lactaldehyde + NAD+ -> 2 H+ + L-Lactate + NADH  (cytosol)
   Genes: WP_016186049.1

41. 2-methylcitrate dehydratase, EC 4.2.1.79
   2-Methylcitrate -> Cis-2-Methylaconitate + H2O  (cytosol)
   Genes: WP_016185210.1

42. 2-methylisocitrate dehydratase, EC 4.2.1.99
   Cis-2-Methylaconitate + H2O <-> Methylisocitrate  (cytosol)

43. Maltodextrin glucosidase (maltoheptaose), EC 3.2.1.20
   H2O + Maltoheptaose -> D-Glucose + Maltohexaose  (cytosol)
   Genes: WP_016184609.1 or WP_016184976.1

44. Maltodextrin glucosidase (maltohexaose), EC 3.2.1.20
   H2O + Maltohexaose -> D-Glucose + Maltopentaose  (cytosol)
   Genes: WP_016184609.1 or WP_016184976.1

45. Maltodextrin glucosidase (maltopentaose), EC 3.2.1.74
   H2O + Maltopentaose -> D-Glucose + Maltotetraose  (cytosol)
   Genes: WP_016184609.1 or WP_016184976.1

46. Maltodextrin glucosidase (maltotetraose)
   H2O + Maltotetraose -> D-Glucose + Maltotriose  (cytosol)
   Genes: WP_016184609.1 or WP_016184976.1 or WP_016186522.1

47. Maltodextrin glucosidase (maltotriose), EC 3.2.1.20
   H2O + Maltotriose -> D-Glucose + Maltose  (cytosol)
   Genes: WP_016184609.1 or WP_016184976.1 or WP_016186522.1

48. D-mannonate hydrolyase, EC 4.2.1.8
   D-Mannonate -> 2-Dehydro-3-deoxy-D-gluconate + H2O  (cytosol)
   Genes: WP_016184781.1

49. 2-dehydro-3-deoxygluconokinase, EC 2.7.1.45
   2-Dehydro-3-deoxy-D-gluconate + ATP -> 2-Dehydro-3-deoxy-D-gluconate 6-phosphate + ADP + H+  (cytosol)
   Genes: WP_016185063.1 or WP_016186214.1

50. 2-Oxobutanoate formate lyase, EC 2.3.1.54
   2-Oxobutanoate + CoA -> Formate + Propanoyl-CoA  (cytosol)
   Genes: WP_016185353.1 or (WP_016185353.1 and WP_016185354.1)

51. Pyruvate synthase
   2-Oxobutanoate + CoA + Ferredoxin (oxidized form 4:2) <-> CO2 + H+ + Propanoyl-CoA + Ferredoxin (reduced form 4:2)  (cytosol)

52. Propanoyl-CoA: succinate CoA-transferase, EC 2.8.3.1
   Propanoyl-CoA + Succinate -> Propionate (n-C3:0) + Succinyl-CoA  (cytosol)

53. Acetate-CoA ligase (ADP-forming), EC 6.2.1.13
   ATP + CoA + Propionate (n-C3:0) -> ADP + Phosphate + Propanoyl-CoA  (cytosol)

54. Phosphate acetyltransferase, EC 2.3.1.8
   Phosphate + Propanoyl-CoA -> CoA + Propanoyl phosphate  (cytosol)
   Genes: WP_016185877.1

55. Propionate kinase, EC 2.7.2.15
   ADP + Propanoyl phosphate <-> ATP + Propionate (n-C3:0)  (cytosol)
   Genes: WP_016186298.1

56. Methylmalonyl-CoA mutase, EC 5.4.99.2
   Succinyl-CoA -> (R)-Methylmalonyl-CoA  (cytosol)

57. Methylmalonyl-CoA epimerase, EC 5.1.99.1
   (R)-Methylmalonyl-CoA <-> (S)-Methylmalonyl-CoA  (cytosol)

58. Phosphofructokinase, EC 2.7.1.56
   ATP + D-Tagatose 6-phosphate -> ADP + H+ + D-Tagatose 1,6-biphosphate  (cytosol)
   Genes: WP_016184502.1

59. Phosphoglycolate phosphatase, EC 3.1.3.18
   2-Phosphoglycolate + H2O -> Glycolate + Phosphate  (cytosol)
   Genes: WP_016185582.1 or WP_016185920.1

60. Glycolate oxidase
   Glycolate + Ubiquinone-8 -> Glyoxylate + Ubiquinol-8  (cytosol)

61. Phosphomannomutase, EC 5.4.2.8
   D-Mannose 1-phosphate <-> D-Mannose 6-phosphate  (cytosol)
   Genes: WP_016185279.1

62. Mannose 6-phosphate phosphatase
   H2O + D-Mannose 6-phosphate -> D-Mannose + Phosphate  (cytosol)
   Genes: WP_016186503.1 or WP_016252704.1

63. Hexokinase (D-mannose:ATP), EC 2.7.1.7
   ATP + D-Mannose -> ADP + H+ + D-Mannose 6-phosphate  (cytosol)

64. Sucrose hydrolyzing enzyme, EC 3.2.1.48
   H2O + Sucrose -> D-Fructose + D-Glucose  (cytosol)
   Genes: WP_016184976.1 or WP_016185829.1 or WP_016186534.1

65. Trehalose-6-phosphate hydrolase, EC 3.2.1.93
   H2O + Alpha,alpha'-Trehalose 6-phosphate -> D-Glucose 6-phosphate + D-Glucose  (cytosol)
   Genes: WP_016186104.1

66. Uridine hydrolase, EC 3.2.2.3
   H2O + Uridine -> D-Ribose + Uracil  (cytosol)
   Genes: WP_016186038.1

Subsystem: Alternate Carbon Metabolism